# Protein homeostasis > proteolysis > serine-type peptidase activities > chloroplast Clp-type protease complex > chaperone component ClpC

Organism: Brassica napus
Source: MapMan bin assignment (PLAZA 5.0)

Genes assigned to this bin (6):
C01p31380, C08p23840, A06p18880, C03p19350, A03p16460, A01p25180

Identifier: 19.4.2.9.4
Parent bin: Protein homeostasis > proteolysis > serine-type peptidase activities > chloroplast Clp-type protease complex
